L-alanine degradation via dehydrogenase pathway in Nesterenkonia sedimenti

Class: Amino-acid degradation. Proteins placed by automatic annotation (unreviewed entries).

Sub-pathway: NH(3) and pyruvate from L-alanine
Step 1 of 1: alanine dehydrogenase (EC 1.4.1.1). Genes: ald (HGQ17_08285, A0A7X8TJK5)
  L-alanine + NAD(+) + H2O = pyruvate + NH4(+) + NADH + H(+) [RHEA:18405]
